A KEGG organism pathway
Organism: Catenulispora acidiphila (Prokaryotes > Bacteria > Actinomycetota > Catenulispora)
Genes are placed on KEGG's reference pathway by orthology. The organism may not use every step.

Genes:
ffs (Caci_R0030): signal recognition particle 4.5S RNA [K01983]
Caci_7585: preprotein translocase subunit SecA [K03070; EC 7.4.2.8]
Caci_2356: preprotein translocase subunit SecD [K03072]
Caci_0908: preprotein translocase subunit SecE [K03073]
Caci_2357: preprotein translocase subunit SecF [K03074]
Caci_5605: preprotein translocase subunit SecG [K03075]
Caci_5736: signal peptidase II [K03101; EC 3.4.23.36]
Caci_1510: signal recognition particle subunit SRP54 [K03106; EC 3.6.5.4]
Caci_8003: fused signal recognition particle receptor [K03110]
Caci_7939: sec-independent protein translocase protein TatB [K03117]
Caci_2440: sec-independent protein translocase protein TatC [K03118]
Caci_2355: preprotein translocase subunit YajC [K03210]

This pathway is Protein export - Catenulispora acidiphila.
KEGG pathway cai03060
Class: Genetic Information Processing > Folding, sorting and degradation
